Riboflavin biosynthesis in Limimaricola pyoseonensis

Class: Cofactor biosynthesis. Proteins placed by automatic annotation (unreviewed entries).

Sub-pathway: 2-hydroxy-3-oxobutyl phosphate from D-ribulose 5-phosphate
Step 1 of 1: 3,4-dihydroxy-2-butanone-4-phosphate synthase (EC 4.1.99.12). Genes: ribB (SAMN04488567_1605, A0A1G7CR89)
  D-ribulose 5-phosphate = (2S)-2-hydroxy-3-oxobutyl phosphate + formate + H(+) [RHEA:18457]

Sub-pathway: 5-amino-6-(D-ribitylamino)uracil from GTP
Step 1 of 4: GTP cyclohydrolase II (EC 3.5.4.25). Genes: ribA (SAMN04488567_2029, A0A1G7E7U4)
  GTP + 4 H2O = 2,5-diamino-6-hydroxy-4-(5-phosphoribosylamino)-pyrimidine + formate + 2 phosphate + 3 H(+) [RHEA:23704]
Step 2 of 4: diaminohydroxyphosphoribosylaminopyrimidine deaminase (EC 3.5.4.26); 5-amino-6-(5-phosphoribosylamino)uracil reductase (EC 1.1.1.193). Genes: SAMN04488567_1666 (A0A1G7CVU3)
  2,5-diamino-6-hydroxy-4-(5-phosphoribosylamino)-pyrimidine + H2O + H(+) = 5-amino-6-(5-phospho-D-ribosylamino)uracil + NH4(+) [RHEA:21868]
  5-amino-6-(5-phospho-D-ribitylamino)uracil + NADP(+) = 5-amino-6-(5-phospho-D-ribosylamino)uracil + NADPH + H(+) [RHEA:17845]

Sub-pathway: riboflavin from 2-hydroxy-3-oxobutyl phosphate and 5-amino-6-(D-ribitylamino)uracil
Step 1 of 2: 6,7-dimethyl-8-ribityllumazine synthase (EC 2.5.1.78). Genes: ribH (SAMN04488567_1606, A0A1G7CR45)
  (2S)-2-hydroxy-3-oxobutyl phosphate + 5-amino-6-(D-ribitylamino)uracil = 6,7-dimethyl-8-(1-D-ribityl)lumazine + phosphate + 2 H2O + H(+) [RHEA:26152]
